Organism: Coffea canephora
Source: MapMan bin assignment (PLAZA 5.0)

Genes assigned to this bin (1):
- Cc10_g05780

MapMan bin: DNA damage response > nucleotide excision repair (NER) > transcription-coupled nucleotide excision repair (TC-NER) > DNA repair protein (CSA)
Identifier: 14.6.2.1
Parent bin: DNA damage response > nucleotide excision repair (NER) > transcription-coupled nucleotide excision repair (TC-NER)
